Cell cycle organisation > organelle division > plastid division > peptidoglycan system > GlcNAc:UDP-N-acetylmuramic acid pentapeptide-PP-undecaprenol formation > enzyme MurG
Schrenkiella parvula, MapMan bin assignment (PLAZA 5.0)

Identifier: 13.6.1.8.3.2
Parent bin: Cell cycle organisation > organelle division > plastid division > peptidoglycan system > GlcNAc:UDP-N-acetylmuramic acid pentapeptide-PP-undecaprenol formation

Genes assigned to this bin (1):
- Sp5g28930
